# Cell cycle organisation > cytokinesis > phragmoplast disassembly > NACK-PQR signalling pathway > MAPKK-kinase (NPK/ANP)

Organism: Calamus simplicifolius
Source: MapMan bin assignment (PLAZA 5.0)

Genes assigned to this bin (1):
- CALSI_Maker00028719

Identifier: 13.4.4.1.2
Parent bin: Cell cycle organisation > cytokinesis > phragmoplast disassembly > NACK-PQR signalling pathway
